Organism: Zasmidium cellare ATCC 36951. Proteins placed by automatic annotation (unreviewed entries).

Sub-pathway: L-serine from 3-phospho-D-glycerate
Step 1 of 3: phosphoglycerate dehydrogenase (EC 1.1.1.95). Genes: M409DRAFT_18427 (A0A6A6CX58)
  (2R)-3-phosphoglycerate + NAD(+) = 3-phosphooxypyruvate + NADH + H(+) [RHEA:12641]
Step 1 of 3: phosphoglycerate dehydrogenase (EC 1.1.1.95); 2-oxoglutarate reductase (EC 1.1.1.399). Genes: M409DRAFT_49269 (A0A6A6D3G9)
  (2R)-3-phosphoglycerate + NAD(+) = 3-phosphooxypyruvate + NADH + H(+) [RHEA:12641]
  (R)-2-hydroxyglutarate + NAD(+) = 2-oxoglutarate + NADH + H(+) [RHEA:49612]
Step 2 of 3: phosphoserine transaminase (EC 2.6.1.52). Genes: M409DRAFT_21600 (A0A6A6CLY5)
  O-phospho-L-serine + 2-oxoglutarate = 3-phosphooxypyruvate + L-glutamate [RHEA:14329]
  4-(phosphooxy)-L-threonine + 2-oxoglutarate = (R)-3-hydroxy-2-oxo-4-phosphooxybutanoate + L-glutamate [RHEA:16573]

Not placed at a step:
Other members. Genes: M409DRAFT_68731 (A0A6A6CBR4)

Pathway: L-serine biosynthesis (amino-acid biosynthesis) in Zasmidium cellare ATCC 36951.
